Protein modification > cysteine disulfide formation > endoplasmic reticulum
Spirodela polyrhiza, MapMan bin assignment (PLAZA 5.0)

Identifier: 18.12.1
Parent bin: Protein modification > cysteine disulfide formation
Child terms with annotated genes: Protein modification > cysteine disulfide formation > endoplasmic reticulum > thiol-disulfide oxidoreductase (ERO) (1); Protein modification > cysteine disulfide formation > endoplasmic reticulum > protein disulfide isomerase (PDI-M) (1); Protein modification > cysteine disulfide formation > endoplasmic reticulum > protein disulfide isomerase (PDI-B) (1); Protein modification > cysteine disulfide formation > endoplasmic reticulum > protein disulfide isomerase (PDI-L) (3); Protein modification > cysteine disulfide formation > endoplasmic reticulum > protein disulfide isomerase (PDI-A) (4); Protein modification > cysteine disulfide formation > endoplasmic reticulum > protein disulfide isomerase (PDI-S) (2)

Protein modification > cysteine disulfide formation > endoplasmic reticulum > thiol-disulfide oxidoreductase (ERO) (1):
- Spipo24G0020500

Protein modification > cysteine disulfide formation > endoplasmic reticulum > protein disulfide isomerase (PDI-M) (1):
Spipo12G0000400

Protein modification > cysteine disulfide formation > endoplasmic reticulum > protein disulfide isomerase (PDI-B) (1):
- Spipo7G0042200

Protein modification > cysteine disulfide formation > endoplasmic reticulum > protein disulfide isomerase (PDI-L) (3):
Spipo1G0001400, Spipo30G0002100, Spipo5G0054400

Protein modification > cysteine disulfide formation > endoplasmic reticulum > protein disulfide isomerase (PDI-A) (4):
- Spipo12G0000400
- Spipo29G0003000
- Spipo29G0018900
- Spipo3G0026900

Protein modification > cysteine disulfide formation > endoplasmic reticulum > protein disulfide isomerase (PDI-S) (2):
Spipo29G0003000, Spipo3G0026900
